Photosynthesis > photophosphorylation > photosystem II > assembly > HCF244-OHP assembly factor complex > scaffold component HCF244
Panicum hallii, MapMan bin assignment (PLAZA 5.0)

Identifier: 1.1.1.3.7.1
Parent bin: Photosynthesis > photophosphorylation > photosystem II > assembly > HCF244-OHP assembly factor complex

Genes assigned to this bin (1):
- Pahal.6G298400
